Styrene degradation - Actinopolyspora erythraea
KEGG pathway aey00643
Organism: Actinopolyspora erythraea (Prokaryotes > Bacteria > Actinomycetota > Actinopolyspora)
Projected from a reference pathway through KEGG orthologs, so not all of it need apply to this organism.
Only part of this genome's gene assignments is listed here.
Class: Metabolism > Xenobiotics biodegradation and metabolism

[Reactions]
* Homogentisate => 4-Maleylacetoacetate. Homogentisate + Oxygen <=> 4-Maleylacetoacetate (R02519, EC 1.13.11.5). Catalysed by homogentisate 1,2-dioxygenase: CDG81_00635.
* Acrylic acid => Propenoyl-CoA. Acetyl-CoA + Acrylic acid <=> Acetate + Propenoyl-CoA (R05509, EC 2.8.3.12). Catalysed by glutaconate CoA-transferase, subunit A: CDG81_09365.
